Pathway: Teichoic acid biosynthesis - Kovacikia minuta
KEGG pathway kov00552
Organism: Kovacikia minuta (Prokaryotes > Bacteria > Cyanobacteriota > Kovacikia)
Genes are placed on KEGG's reference pathway by orthology. The organism may not use every step.
Class: Metabolism > Glycan biosynthesis and metabolism

Teichoic acids (TAs) are a class of cell surface glycopolymers found in the cell wall of Gram-positive bacteria. They are anionic polymers consisting of glycerol phosphate (GroP) or ribitol phosphate (RboP) repeat units linked by phosphodiester bonds. There are two types of teichoic acids: wall teichoic acid (WTA), which is attached to peptidoglycan by a disaccharide linkage unit, and lipoteichoic acid (LTA), which is attached to the plasma membrane by the Glc-DAG anchor. The repat units of both WTA and LTA may further be modified by glycosyl residues and/or D-alanine esters, generating structural variations.

## Reactions
* di-trans,poly-cis-Undecaprenyl diphosphate => di-trans,poly-cis-Undecaprenyl phosphate. di-trans,poly-cis-Undecaprenyl diphosphate + H2O <=> di-trans,poly-cis-Undecaprenyl phosphate + Orthophosphate (R05627, EC 3.6.1.27). Catalysed by undecaprenyl-diphosphatase: K9N68_26940.
* UDP-N-acetyl-D-glucosamine + di-trans,poly-cis-Undecaprenyl phosphate => N-Acetyl-alpha-D-glucosaminyl-diphospho-ditrans,octacis-undecaprenol. UDP-N-acetyl-D-glucosamine + di-trans,poly-cis-Undecaprenyl phosphate <=> N-Acetyl-alpha-D-glucosaminyl-diphospho-ditrans,octacis-undecaprenol + UMP (R12859, EC 2.7.8.33). Catalysed by UDP-GlcNAc:undecaprenyl-phosphate/decaprenyl-phosphate GlcNAc-1-phosphate transferase: K9N68_27865.
* N-Acetyl-alpha-D-glucosaminyl-diphospho-ditrans,octacis-undecaprenol + UDP-N-acetyl-D-mannosamine => N-Acetyl-beta-D-mannosaminyl-(1->4)-N-acetyl-alpha-D-glucosaminyl-diphospho-ditrans,octacis-undecaprenol. UDP-N-acetyl-D-mannosamine + N-Acetyl-alpha-D-glucosaminyl-diphospho-ditrans,octacis-undecaprenol <=> N-Acetyl-beta-D-mannosaminyl-(1->4)-N-acetyl-alpha-D-glucosaminyl-diphospho-ditrans,octacis-undecaprenol + UDP (R06129, EC 2.4.1.187). Catalysed by N-acetylglucosaminyldiphosphoundecaprenol N-acetyl-beta-D-mannosaminyltransferase: K9N68_26050, K9N68_26440.
* UDP-D-glucose + 1,2-Diacyl-sn-glycerol => beta-Glc-DAG. UDP-D-glucose + 1,2-Diacyl-sn-glycerol <=> UDP + beta-Glc-DAG (R12898, EC 2.4.1.315). Catalysed by processive 1,2-diacylglycerol beta-glucosyltransferase: K9N68_17900.
* UDP-D-glucose + beta-Glc-DAG => Glc2-DAG. UDP-D-glucose + beta-Glc-DAG <=> UDP + Glc2-DAG (R12899, EC 2.4.1.315). Catalysed by processive 1,2-diacylglycerol beta-glucosyltransferase: K9N68_17900.

## Other genes on the map
* K9N68_22910: LCP family protein [K01005; EC 2.7.8.-]
